Gut microbiome atlas model msp_0442: Valine, leucine and isoleucine biosynthesis
Organism: unclassified Flavonifractor (metagenomic species pangenome msp_0442)
13 reactions.
The model file names no subsystems; reactions are grouped by the subsystem or pathway that their identifiers have in BiGG, VMH, KEGG or MetaCyc, so a group may be only a fragment of its pathway.

reaction | equation | compartment | EC | gene rule | PMID
rxn00735 | NADH + CO2 + 2-Oxobutyrate <-> NAD + D-erythro-3-Methylmalate | cytosol | 1.1.1.85 | - | -
rxn02751 | H2O + Citraconate <-> D-erythro-3-Methylmalate | cytosol | - | - | -
L-Valine:pyruvate aminotransferase | Pyruvate + L-Valine <-> L-Alanine + 3-Methyl-2-oxobutanoate | cytosol | 2.6.1.66 | - | -
3-Carboxy-3-hydroxy-4-methylpentanoate 3-methyl-2-oxobutanoate-lyase | H2O + Acetyl-CoA + 3-Methyl-2-oxobutanoate -> CoA + H+ + 2-Isopropylmalate | cytosol | 2.3.3.13, 4.1.3.12 | - | -
2-Isopropylmalate hydro-lyase | 2-Isopropylmalate <-> H2O + 2-Isopropylmaleate | cytosol | 4.2.1.33 | - | -
3-Isopropylmalate hydro-lyase | 3-Isopropylmalate <-> H2O + 2-Isopropylmaleate | cytosol | 4.2.1.33 | - | -
(R)-2-Methylmalate hydro-lyase | D-Citramalate <-> H2O + Citraconate | cytosol | 4.2.1.35 | - | -
3-Isopropylmalate:NAD+ oxidoreductase | NAD + 3-Isopropylmalate <-> NADH + H+ + 2-isopropyl-3-oxosuccinate | cytosol | 1.1.1.85 | - | -
(R)-2,3-Dihydroxy-3-methylbutanoate:NADP+ oxidoreductase | NADPH + H+ + 2-Oxo-3-hydroxyisovalerate -> NADP + 2,3-Dihydroxy-isovalerate | cytosol | 1.1.1.86 | - | -
2-aceto-2-hydroxybutanoate synthase | Pyruvate + H+ + 2-Oxobutyrate -> CO2 + 2-Aceto-2-hydroxybutanoate | cytosol | 4.1.3.18 | - | -
(S)-2-Aceto-2-hydroxybutanoate:NADP+ oxidoreductase (isomerizing) | 2-Aceto-2-hydroxybutanoate <-> (R)-3-Hydroxy-3-methyl-2-oxopentanoate | cytosol | 1.1.1.86, 5.4.99.3 | - | -
(R)-2,3-Dihydroxy-3-methylpentanoate:NADP+ oxidoreductase | NADPH + H+ + (R)-3-Hydroxy-3-methyl-2-oxopentanoate -> NADP + 2,3-Dihydroxy-3-methylvalerate | cytosol | 1.1.1.86 | - | -
(R)-2,3-Dihydroxy-3-methylpentanoate hydro-lyase | 2,3-Dihydroxy-3-methylvalerate -> H2O + 3MOP | cytosol | 4.2.1.9 | - | -